Clade-specific metabolism
Secale cereale, MapMan bin assignment (PLAZA 5.0)

Identifier: 30
Child terms with annotated genes: Clade-specific metabolism > Brassicaceae (40)

Clade-specific metabolism > Brassicaceae (40):
GWHGASIY016170 GWHGASIY032261 GWHGASIY000072 GWHGASIY035325 GWHGASIY026291 GWHGASIY012623 GWHGASIY035327 GWHGASIY012074 GWHGASIY028521 GWHGASIY035321 GWHGASIY017610 GWHGASIY006812 GWHGASIY036943 GWHGASIY032272 GWHGASIY018175 GWHGASIY037091 GWHGASIY003570 GWHGASIY030786 GWHGASIY032293 GWHGASIY035837 GWHGASIY007193 GWHGASIY012634 GWHGASIY040600 GWHGASIY037011 GWHGASIY021272
GWHGASIY035326 GWHGASIY028030 GWHGASIY027900 GWHGASIY032528 GWHGASIY029151 GWHGASIY032267 GWHGASIY007228 GWHGASIY020885 GWHGASIY012135 GWHGASIY040605 GWHGASIY031427 GWHGASIY032268 GWHGASIY032262 GWHGASIY032273 GWHGASIY027958
